# Vancomycin resistance - Vallitalea pronyensis
KEGG pathway vpy01502
Organism: Vallitalea pronyensis (Prokaryotes > Bacteria > Clostridia > Vallitalea)
Genes are placed on KEGG's reference pathway by orthology. The organism may not use every step.
Class: Human Diseases > Drug resistance: antimicrobial

## Interactions and regulation (reference wiring, genes placed by orthology)
- Key: -> activation, -| inhibition, => induced expression, =| repressed expression, --- binding, -+- dissociation, ..> indirect effect, -/- lost interaction, ... state change.
- Vancomycin is linked to HZI73_04930 [vanSB]/HZI73_19385 [vanSB] (relation type not given)
- HZI73_04930 [vanSB]/HZI73_19385 [vanSB] -> HZI73_03015 [vanRC] (phosphorylation)
- HZI73_03015 [vanRC] => HZI73_21385 [vanY]

## Genes
- HZI73_04930: HAMP domain-containing protein [K18345; EC 2.7.13.3]
- HZI73_19385: GHKL domain-containing protein [K18345; EC 2.7.13.3]
- HZI73_03015: response regulator transcription factor [K18349]
- HZI73_03480: D-alanine--D-alanine ligase [K01921; EC 6.3.2.4]
- HZI73_18610: D-alanine--D-alanine ligase [K01921; EC 6.3.2.4]
- alr (HZI73_11585): alanine racemase [K01775; EC 5.1.1.1]
- alr (HZI73_13365): alanine racemase [K01775; EC 5.1.1.1]
- HZI73_13295: UDP-N-acetylmuramoyl-tripeptide--D-alanyl-D-alanine ligase [K01929; EC 6.3.2.10]
- HZI73_13300: phospho-N-acetylmuramoyl-pentapeptide-transferase [K01000; EC 2.7.8.13]
- HZI73_02805: undecaprenyldiphospho-muramoylpentapeptide beta-N-acetylglucosaminyltransferase [K02563; EC 2.4.1.227]
- HZI73_21385: M15 family metallopeptidase [K07260; EC 3.4.17.14]
- HZI73_08905: VanW family protein [K18346]
